Glutathione metabolism in Branchiostoma lanceolatum

Class: Sulfur metabolism. Proteins placed by automatic annotation (unreviewed entries).

Member: gamma-glutamyltransferase (EC 2.3.2.2); glutathione gamma-glutamate hydrolase (EC 3.4.19.13). Genes: GGT1 (BLAG_LOCUS2474, A0A8J9VGI6), GGT1 (BLAG_LOCUS2514, A0A8J9YPV4), GGT1 (BLAG_LOCUS2390, A0A8J9YQJ5)
  an N-terminal (5-L-glutamyl)-[peptide] + an alpha-amino acid = 5-L-glutamyl amino acid + an N-terminal L-alpha-aminoacyl-[peptide] [RHEA:23904]
  glutathione + H2O = L-cysteinylglycine + L-glutamate [RHEA:28807]
  an S-substituted glutathione + H2O = an S-substituted L-cysteinylglycine + L-glutamate [RHEA:59468]
Member: glutathione gamma-glutamate hydrolase (EC 3.4.19.13); gamma-glutamyltransferase (EC 2.3.2.2). Genes: GGT1 (BLAG_LOCUS2465, A0A8J9VWJ4), GGT1 (BLAG_LOCUS2383, A0A8J9W1V8), GGT1 (BLAG_LOCUS2384, A0A8J9YKF8), GGT1 (BLAG_LOCUS7151, A0A8J9YZ72), GGT1 (BLAG_LOCUS9361, A0A8J9Z5Y9)
  glutathione + H2O = L-cysteinylglycine + L-glutamate [RHEA:28807]
  an N-terminal (5-L-glutamyl)-[peptide] + an alpha-amino acid = 5-L-glutamyl amino acid + an N-terminal L-alpha-aminoacyl-[peptide] [RHEA:23904]
  an S-substituted glutathione + H2O = an S-substituted L-cysteinylglycine + L-glutamate [RHEA:59468]
Member: glutathione gamma-glutamate hydrolase (EC 3.4.19.13); gamma-glutamyltransferase (EC 2.3.2.2). Genes: GGT1 (BLAG_LOCUS2388, A0A8J9W161), GGT1 (BLAG_LOCUS2391, A0A8J9YRH2), GGT1 (BLAG_LOCUS7151, A0A8J9YZ27), GGT7 (BLAG_LOCUS9660, A0A8K0EE41)
  glutathione + H2O = L-cysteinylglycine + L-glutamate [RHEA:28807]
  an S-substituted glutathione + H2O = an S-substituted L-cysteinylglycine + L-glutamate [RHEA:59468]
  an N-terminal (5-L-glutamyl)-[peptide] + an alpha-amino acid = 5-L-glutamyl amino acid + an N-terminal L-alpha-aminoacyl-[peptide] [RHEA:23904]
Member: glutathione gamma-glutamate hydrolase (EC 3.4.19.13); gamma-glutamyltransferase (EC 2.3.2.2). Genes: GGT1 (BLAG_LOCUS2479, A0A8J9YPU2), GGT1 (BLAG_LOCUS2461, A0A8J9YQL3)
  an S-substituted glutathione + H2O = an S-substituted L-cysteinylglycine + L-glutamate [RHEA:59468]
  an N-terminal (5-L-glutamyl)-[peptide] + an alpha-amino acid = 5-L-glutamyl amino acid + an N-terminal L-alpha-aminoacyl-[peptide] [RHEA:23904]
  glutathione + H2O = L-cysteinylglycine + L-glutamate [RHEA:28807]
